# Arginine and proline metabolism - Demequina sediminis
KEGG pathway dss00330
Organism: Demequina sediminis (Prokaryotes > Bacteria > Actinomycetota > Demequina)
Projected from a reference pathway through KEGG orthologs, so not all of it need apply to this organism.
Only part of this genome's gene assignments is listed here.
Class: Metabolism > Amino acid metabolism

## Proline biosynthesis, glutamate => proline (module M00015, complete in this genome)
1. L-Glutamate => L-Glutamyl 5-phosphate. ATP + L-Glutamate <=> ADP + L-Glutamyl 5-phosphate (R00239, EC 2.7.2.11). Catalysed by glutamate 5-kinase: proB (GCM25873_03390).
2. L-Glutamyl 5-phosphate => L-Glutamate 5-semialdehyde. L-Glutamate 5-semialdehyde + Orthophosphate + NADP+ <=> L-Glutamyl 5-phosphate + NADPH + H+ (R03313, EC 1.2.1.41). Catalysed by glutamate-5-semialdehyde dehydrogenase: proA (GCM25873_03400).
3. L-Glutamate 5-semialdehyde <=> (S)-1-Pyrroline-5-carboxylate. L-Glutamate 5-semialdehyde <=> (S)-1-Pyrroline-5-carboxylate + H2O (R03314). Non-enzymatic.
4. (S)-1-Pyrroline-5-carboxylate <=> L-Proline. L-Proline + NADP+ <=> (S)-1-Pyrroline-5-carboxylate + NADPH + H+ (R01251, EC 1.5.1.2). Catalysed by pyrroline-5-carboxylate reductase: proC (GCM25873_23370).

## Further reactions
* (S)-1-Pyrroline-5-carboxylate <=> L-Proline. L-Proline + NAD+ <=> (S)-1-Pyrroline-5-carboxylate + NADH + H+ (R01248, EC 1.5.1.2). Catalysed by pyrroline-5-carboxylate reductase: proC.
* 4-Guanidinobutanamide => 4-Guanidinobutanoate. 4-Guanidinobutanamide + H2O <=> 4-Guanidinobutanoate + Ammonia (R03180, EC 3.5.1.4). Catalysed by amidase: GCM25873_01490.
* L-1-Pyrroline-3-hydroxy-5-carboxylate => Hydroxyproline. Hydroxyproline + NAD+ <=> L-1-Pyrroline-3-hydroxy-5-carboxylate + NADH + H+ (R03291, EC 1.5.1.2). Catalysed by pyrroline-5-carboxylate reductase: proC.
* L-1-Pyrroline-3-hydroxy-5-carboxylate => Hydroxyproline. Hydroxyproline + NADP+ <=> L-1-Pyrroline-3-hydroxy-5-carboxylate + NADPH + H+ (R03293, EC 1.5.1.2). Catalysed by pyrroline-5-carboxylate reductase: proC.
* L-erythro-4-Hydroxyglutamate => (4R)-4-Hydroxy-2-oxoglutarate. L-erythro-4-Hydroxyglutamate + 2-Oxoglutarate <=> (4R)-4-Hydroxy-2-oxoglutarate + L-Glutamate (R05052, EC 2.6.1.1). Catalysed by aspartate aminotransferase: GCM25873_26050.
* L-Ornithine <=> L-Proline. L-Ornithine <=> L-Proline + Ammonia (R00671, EC 4.3.1.12). Catalysed by ornithine cyclodeaminase: ocd1 (GCM25873_17060).

## Modules complete in this genome
* Proline biosynthesis, glutamate => proline (M00015)
